Cell cycle organisation > DNA replication > elongation > DNA-tracking platform > sliding clamp protein (PCNA)
Calamus simplicifolius, MapMan bin assignment (PLAZA 5.0)

Identifier: 13.2.3.4.1
Parent bin: Cell cycle organisation > DNA replication > elongation > DNA-tracking platform

Genes assigned to this bin (2):
- CALSI_Maker00011226
- CALSI_Maker00002569
